Organism: Polynucleobacter cosmopolitanus. Proteins placed by automatic annotation (unreviewed entries).

Member: 3-deoxy-8-phosphooctulonate synthase (EC 2.5.1.55). Genes: kdsA (AOC33_08300, A0A229FR74)
  D-arabinose 5-phosphate + phosphoenolpyruvate + H2O = 3-deoxy-alpha-D-manno-2-octulosonate-8-phosphate + phosphate [RHEA:14053]

Pathway: lipopolysaccharide biosynthesis (bacterial outer membrane biogenesis) in Polynucleobacter cosmopolitanus.
